Organism: Homo sapiens

Components:
- ELP1 (Elongator complex protein 1, UniProt O95163)
- PLEKHN1 (Pleckstrin homology domain-containing family N member 1, UniProt Q494U1)
- FAM219B (Protein FAM219B, UniProt Q5XKK7)
- ELP2 (Elongator complex protein 2, UniProt Q6IA86)
- DPH2 (2-(3-amino-3-carboxypropyl)histidine synthase subunit 2, UniProt Q9BQC3)
- DPH1 (2-(3-amino-3-carboxypropyl)histidine synthase subunit 1, UniProt Q9BZG8)
- ELP3 (Elongator complex protein 3, UniProt Q9H9T3)
- KPTN (KICSTOR complex protein kaptin, UniProt Q9Y664)

hu.MAP: huMAP3_10779.1
Evidence: machine learning method evidence used in automatic assertion (ECO:0008004)

Complex: Predicted complex DPH1-DPH2-ELP1-ELP2 and others
Complex Portal accession: CPX-11044